D-glycero-D-manno-heptose 7-phosphate biosynthesis in Pistricoccus aurantiacus

Class: Carbohydrate biosynthesis. Proteins placed by automatic annotation (unreviewed entries).

Sub-pathway: D-glycero-alpha-D-manno-heptose 7-phosphate and D-glycero-beta-D-manno-heptose 7-phosphate from sedoheptulose 7-phosphate
Step 1 of 1: D-sedoheptulose-7-phosphate isomerase (EC 5.3.1.28). Genes: gmhA (FGL86_14650, A0A5B8SZG6)
  2 D-sedoheptulose 7-phosphate = D-glycero-alpha-D-manno-heptose 7-phosphate + D-glycero-beta-D-manno-heptose 7-phosphate [RHEA:27489]
